Organism: Brassica oleracea
Source: MapMan bin assignment (PLAZA 5.0)

Subgroup 1 (1):
BolC8t49971H

Subgroup 2 (1):
BolC1t00284H

Subgroup 3 (2):
BolC3t15148H, BolC4t28403H

MapMan bin: DNA damage response > base excision repair (BER) > apurinic/apyrimidinic (AP) endonuclease activities
Identifier: 14.5.10
Parent bin: DNA damage response > base excision repair (BER)
Child terms with annotated genes: DNA damage response > base excision repair (BER) > apurinic/apyrimidinic (AP) endonuclease activities > AP-endonuclease (APE1) (1); DNA damage response > base excision repair (BER) > apurinic/apyrimidinic (AP) endonuclease activities > AP-endonuclease (APE2) (1); DNA damage response > base excision repair (BER) > apurinic/apyrimidinic (AP) endonuclease activities > AP-endonuclease (ARP) (2)
